A KEGG organism pathway
Organism: Cellulomonas iranensis (Prokaryotes > Bacteria > Actinomycetota > Cellulomonas)
Derived from the reference map by orthology, which does not show that the pathway is active here.

## Reactions
- L-Tyrosine <=> 3-(4-Hydroxyphenyl)pyruvate. L-Tyrosine + 2-Oxoglutarate <=> 3-(4-Hydroxyphenyl)pyruvate + L-Glutamate (R00734, EC 2.6.1.1, 2.6.1.9). Catalysed by aspartate aminotransferase: LFM56_04625; histidinol-phosphate aminotransferase: hisC (LFM56_00935), LFM56_10265.
- Succinate semialdehyde => Succinate. Succinate semialdehyde + NAD+ + H2O <=> Succinate + NADH + H+ (R00713, EC 1.2.1.16). Catalysed by succinate-semialdehyde dehydrogenase / glutarate-semialdehyde dehydrogenase: LFM56_05150, LFM56_10660.
- Succinate semialdehyde => Succinate. Succinate semialdehyde + NADP+ + H2O <=> Succinate + NADPH + H+ (R00714, EC 1.2.1.16, 1.2.1.79). Catalysed by succinate-semialdehyde dehydrogenase / glutarate-semialdehyde dehydrogenase: LFM56_05150, LFM56_10660.
- 3,4-Dihydroxyphenylethyleneglycol <=> 3,4-Dihydroxymandelaldehyde. 3,4-Dihydroxyphenylethyleneglycol + NAD+ <=> 3,4-Dihydroxymandelaldehyde + NADH + H+ (R04880, EC 1.1.1.1). Catalysed by acetaldehyde dehydrogenase / alcohol dehydrogenase: adhE (LFM56_13130).

Name of this pathway: Tyrosine metabolism - Cellulomonas iranensis
KEGG pathway cira00350
Class: Metabolism > Amino acid metabolism
